# Protein modification > glycosylation > N-linked glycosylation > dolichol-phosphate-linked oligosaccharide precursor assembly > alpha-1,6 mannosyltransferase (ALG12)

Organism: Pisum sativum
Source: MapMan bin assignment (PLAZA 5.0)

Genes assigned to this bin (1):
- Psat4g223120

Identifier: 18.1.1.4.6
Parent bin: Protein modification > glycosylation > N-linked glycosylation > dolichol-phosphate-linked oligosaccharide precursor assembly
